Entner-Doudoroff pathway in Caldicellulosiruptor saccharolyticus DSM 8903

Genome GCF_000016545.1 (Clostridia); 1 of 1 orthologous groups present.

- Eda, 2-keto-3-deoxy-6-phosphogluconate aldolase (COG0800; EC 4.1.2.14): CSAC_RS01780 (WP_011915949.1, 215 aa)
